7,8-dihydroneopterin triphosphate biosynthesis in Zavarzinia aquatilis

Class: Cofactor biosynthesis. Proteins placed by automatic annotation (unreviewed entries).

Sub-pathway: 7,8-dihydroneopterin triphosphate from GTP
Step 1 of 1: GTP cyclohydrolase I (EC 3.5.4.16). Genes: folE (DKG74_14450, A0A317E719)
  GTP + H2O = 7,8-dihydroneopterin 3'-triphosphate + formate + H(+) [RHEA:17473]
